MapMan bin: RNA biosynthesis > organelle machinery > RNA polymerase activities > plastid-encoded RNA polymerase (PEP) complex > regulatory co-factor components > component TAC17
Species: Miscanthus sinensis
Database: MapMan bin assignment (PLAZA 5.0)
Identifier: 15.6.1.2.3.7
Parent bin: RNA biosynthesis > organelle machinery > RNA polymerase activities > plastid-encoded RNA polymerase (PEP) complex > regulatory co-factor components

Genes assigned to this bin (3):
- Misin08G314700
- Misin11G175700
- Misin12G223400
